Biotin biosynthesis in Pediococcus claussenii ATCC BAA-344

Genome GCF_000237995.1 (Bacilli); 2 of 8 orthologous groups present.

- UbiE, Ubiquinone/menaquinone biosynthesis C-methylase UbiE/MenG (COG2226): PECL_RS05385 (WP_014215582.1, 244 aa)
- BirA2, Biotin-protein ligase (COG0340; EC 6.3.4.15): PECL_RS07005 (WP_014215876.1, 251 aa)
Not found in this genome: CypX (COG2124), BioW (COG1424), BioF (COG0156), BioA (COG0161), BioD (COG0132), BioB (COG0502)
